Organism: Nitratireductor basaltis. Proteins placed by automatic annotation (unreviewed entries).

Sub-pathway: betaine aldehyde from choline (cytochrome c reductase route)
Step 1 of 1: choline dehydrogenase (EC 1.1.99.1). Genes: betA (EL18_01740, A0A084UCL6)
  choline + A = betaine aldehyde + AH2 [RHEA:17433]

Sub-pathway: betaine from betaine aldehyde
Step 1 of 1: betaine-aldehyde dehydrogenase (EC 1.2.1.8). Genes: betB (EL18_01741, A0A084UCL7)
  betaine aldehyde + NAD(+) + H2O = glycine betaine + NADH + 2 H(+) [RHEA:15305]
  betaine aldehyde + NADP(+) + H2O = glycine betaine + NADPH + 2 H(+) [RHEA:30067]

Not placed at a step:
Other members. Genes: betI (EL18_01739, A0A084UCL5)

Pathway: betaine biosynthesis via choline pathway (amine and polyamine biosynthesis) in Nitratireductor basaltis.
